Pathway: Starch and sucrose metabolism - Alteromonas naphthalenivorans
KEGG pathway alt00500
Organism: Alteromonas naphthalenivorans (Prokaryotes > Bacteria > other Gammaproteobacteria > Alteromonas)
Derived from the reference map by orthology, which does not show that the pathway is active here.
Class: Metabolism > Carbohydrate metabolism

## Glycogen biosynthesis, glucose-1P => glycogen/starch (module M00854, complete in this genome)
Step 1: D-Glucose 1-phosphate => UDP-glucose. UTP + D-Glucose 1-phosphate <=> Diphosphate + UDP-glucose (R00289, EC 2.7.7.9). Catalysed by UTP--glucose-1-phosphate uridylyltransferase: ambt_13830.
Step 2: UDP-glucose => Amylose. UDP-glucose + Amylose <=> UDP + Amylose (R00292, EC 2.4.1.11). Catalysed by glycogen synthase: ambt_03605.
Step 3: From the substrate of step 1: D-Glucose 1-phosphate => ADP-glucose. ATP + D-Glucose 1-phosphate <=> Diphosphate + ADP-glucose (R00948, EC 2.7.7.27). Catalysed by glucose-1-phosphate adenylyltransferase: glgC (ambt_10335), ambt_03250.
Step 4: ADP-glucose => Amylose. ADP-glucose + Amylose <=> ADP + Amylose (R02421, EC 2.4.1.21). Catalysed by starch synthase: glgA (ambt_17080).
Step 5: Amylose <=> Starch (R02110, EC 2.4.1.18). Catalysed by 1,4-alpha-glucan branching enzyme: ambt_02685, ambt_05855.

## Glycogen degradation, glycogen => glucose-6P (module M00855, complete in this genome)
Step 1: Starch => D-Glucose 1-phosphate. Starch + Orthophosphate <=> Amylose + D-Glucose 1-phosphate (R02111, EC 2.4.1.1). Catalysed by glycogen phosphorylase: ambt_11065; 4-alpha-glucanotransferase: malQ (ambt_05850); pullulanase: ambt_07630.
Step 2: D-Glucose 1-phosphate <=> D-Glucose 6-phosphate (R08639, EC 5.4.2.2). Catalysed by phosphoglucomutase: ambt_11070.

## Further reactions
  Starch => Maltodextrin. Starch + n H2O <=> (n+1) Maltodextrin (R11261, EC 3.2.1.68). Catalysed by isoamylase: ambt_05860.
  D-Glucose => D-Glucose 6-phosphate. ATP + D-Glucose <=> ADP + D-Glucose 6-phosphate (R00299, EC 2.7.1.2). Catalysed by glucokinase: ambt_05830.
  alpha,alpha-Trehalose => D-Glucose. alpha,alpha-Trehalose + H2O <=> 2 D-Glucose (R00010, EC 3.2.1.28). Catalysed by alpha,alpha-trehalase: ambt_09180, ambt_16680.
  D-Glucose 6-phosphate <=> D-Fructose 6-phosphate (R00771, EC 5.3.1.9). Catalysed by glucose-6-phosphate isomerase: pgi (ambt_01975).
  alpha,alpha-Trehalose => alpha,alpha'-Trehalose 6-phosphate. alpha,alpha-Trehalose + Protein N(pi)-phospho-L-histidine <=> alpha,alpha'-Trehalose 6-phosphate + Protein histidine (R02780, EC 2.7.1.201). Catalysed by sugar PTS system EIIA component: ambt_11020.
  Cellobiose => D-Glucose. Cellobiose + H2O <=> 2 D-Glucose (R00306, EC 3.2.1.21). Catalysed by beta-glucosidase: ambt_20070; beta-glucosidase: ambt_20025, ambt_22090.
  Cellodextrin => Cellobiose + D-Glucose. Cellodextrin + (n-2) H2O <=> (n-2) D-Glucose + Cellobiose (R02887, EC 3.2.1.21). Catalysed by beta-glucosidase: ambt_20070; beta-glucosidase: ambt_20025, ambt_22090.
  Maltose => Maltose 6'-phosphate. Protein N(pi)-phospho-L-histidine + Maltose <=> Protein histidine + Maltose 6'-phosphate (R04111, EC 2.7.1.208). Catalysed by sugar PTS system EIIA component: ambt_11020.
  Maltose => D-Glucose + Amylose. Amylose + n D-Glucose <=> n Maltose (R05196, EC 2.4.1.25). Catalysed by 4-alpha-glucanotransferase: malQ.
  D-Fructose => D-Fructose 6-phosphate. ATP + D-Fructose <=> ADP + D-Fructose 6-phosphate (R00760, EC 2.7.1.4). Catalysed by fructokinase: ambt_19775.
  Sucrose <=> D-Fructose + D-Glucose 1-phosphate. Sucrose + Orthophosphate <=> D-Fructose + D-Glucose 1-phosphate (R00803, EC 2.4.1.7). Catalysed by sucrose phosphorylase: ambt_03030, ambt_08965.
  UDP-glucose => Cellulose. UDP-glucose + Cellulose <=> UDP + Cellulose (R02889, EC 2.4.1.12). Catalysed by cellulose synthase (UDP-forming): ambt_00575.
  beta-D-Glucoside => D-Glucose. beta-D-Glucoside + H2O <=> D-Glucose + ROH (R03527, EC 3.2.1.21). Catalysed by beta-glucosidase: ambt_20070; beta-glucosidase: ambt_20025, ambt_22090.

## Modules complete in this genome
  Glycogen degradation, glycogen => glucose-6P (M00855)
  Glycogen biosynthesis, glucose-1P => glycogen/starch (M00854)
